Organism: Brassica napus
Source: MapMan bin assignment (PLAZA 5.0)

Genes assigned to this bin (12):
A03p34480, A03p64230, A03p65440, A05p41960, A07p31190, A08p22720, C01p01510, C03p41940, C05p61210, C06p36240, C07p61690, C07p62540

MapMan bin: Protein biosynthesis > organelle machinery > mitochondrial ribosome > large ribosomal subunit proteome > component mtRPL7/L12
Identifier: 17.7.1.1.8
Parent bin: Protein biosynthesis > organelle machinery > mitochondrial ribosome > large ribosomal subunit proteome
